Siroheme biosynthesis in Lichtheimia corymbifera JMRC:FSU:9682

Class: Porphyrin-containing compound metabolism. Proteins placed by automatic annotation (unreviewed entries).

Sub-pathway: sirohydrochlorin from precorrin-2
Step 1 of 1: precorrin-2 dehydrogenase (EC 1.3.1.76). Genes: LCOR_03049.1 (A0A068RP10)
  precorrin-2 + NAD(+) = sirohydrochlorin + NADH + 2 H(+) [RHEA:15613]
